# Phytohormone action > salicylic acid > perception and signal transduction > receptor protein (NPR1)

Organism: Populus trichocarpa
Source: MapMan bin assignment (PLAZA 5.0)

Genes assigned to this bin (1):
- LOC7497604 (BTB/POZ domain and ankyrin repeat-containing protein NPR1)

Identifier: 11.8.2.2
Parent bin: Phytohormone action > salicylic acid > perception and signal transduction
